A KEGG organism pathway
Organism: Streptomyces aurantiacus (Prokaryotes > Bacteria > Actinomycetota > Streptomyces)
Projected from a reference pathway through KEGG orthologs, so not all of it need apply to this organism.

## Reaction sequence 1
1) Propanoyl-CoA => (S)-Methylmalonyl-CoA. ATP + Propanoyl-CoA + HCO3- <=> ADP + Orthophosphate + (S)-Methylmalonyl-CoA (R01859, EC 6.4.1.3). Catalysed by acetyl-CoA/propionyl-CoA/long-chain acyl-CoA carboxylase, biotin carboxylase, biotin carboxyl carrier protein: GCM10017557_29670; propionyl-CoA/long-chain acyl-CoA carboxylase carboxyl transferase subunit: GCM10017557_29610; acyl-CoA carboxylase epsilon subunit: GCM10017557_29620.
2) (S)-Methylmalonyl-CoA <=> (R)-Methylmalonyl-CoA. (R)-Methylmalonyl-CoA <=> (S)-Methylmalonyl-CoA (R02765, EC 5.1.99.1). Catalysed by methylmalonyl-CoA/ethylmalonyl-CoA epimerase: GCM10017557_25220.
3) (R)-Methylmalonyl-CoA <=> Succinyl-CoA (R00833, EC 5.4.99.2). Catalysed by methylmalonyl-CoA mutase: GCM10017557_05050, GCM10017557_05060.

## Further reactions
- Propanoyl-CoA <=> Propenoyl-CoA. Propanoyl-CoA + Oxygen <=> Propenoyl-CoA + Hydrogen peroxide (R12356, EC 1.3.3.6). Catalysed by acyl-CoA oxidase: GCM10017557_33380.
- Propenoyl-CoA <=> 3-Hydroxypropionyl-CoA. 3-Hydroxypropionyl-CoA <=> Propenoyl-CoA + H2O (R03045, EC 4.2.1.17). Catalysed by enoyl-CoA hydratase: GCM10017557_24560; 3-hydroxyacyl-CoA dehydrogenase / enoyl-CoA hydratase / 3-hydroxybutyryl-CoA epimerase: GCM10017557_11760.
- 3-Oxopropanoate => Acetyl-CoA. 3-Oxopropanoate + CoA + NAD+ <=> Acetyl-CoA + CO2 + NADH + H+ (R00705, EC 1.2.1.18, 1.2.1.27). Catalysed by malonate-semialdehyde dehydrogenase (acetylating) / methylmalonate-semialdehyde dehydrogenase: GCM10017557_70660, GCM10017557_71660.
- 3-Oxopropanoate => Acetyl-CoA. 3-Oxopropanoate + CoA + NADP+ <=> Acetyl-CoA + CO2 + NADPH + H+ (R00706, EC 1.2.1.18). Catalysed by malonate-semialdehyde dehydrogenase (acetylating) / methylmalonate-semialdehyde dehydrogenase: GCM10017557_70660, GCM10017557_71660.
- (Z)-But-2-ene-1,2,3-tricarboxylate <=> (2S,3R)-3-Hydroxybutane-1,2,3-tricarboxylate. (2S,3R)-3-Hydroxybutane-1,2,3-tricarboxylate <=> (Z)-But-2-ene-1,2,3-tricarboxylate + H2O (R04425, EC 4.2.1.99). Catalysed by aconitate hydratase A / 2-methylisocitrate dehydratase: GCM10017557_18490.
- Propanoyl-CoA <=> Propionyladenylate. Propionyladenylate + CoA <=> AMP + Propanoyl-CoA (R00926, EC 6.2.1.1). Catalysed by acetyl-CoA synthetase: GCM10017557_15740, acsA (GCM10017557_45490).
- Propionyladenylate <=> Propanoate. ATP + Propanoate <=> Diphosphate + Propionyladenylate (R01354, EC 6.2.1.1). Catalysed by acetyl-CoA synthetase: GCM10017557_15740, acsA.
- Propanoate <=> Propanoyl-CoA. ATP + Propanoate + CoA <=> ADP + Orthophosphate + Propanoyl-CoA (R00920, EC 6.2.1.13). Catalysed by acetate---CoA ligase (ADP-forming): GCM10017557_36270.
- Propanoyl phosphate <=> Propanoyl-CoA. Propanoyl-CoA + Orthophosphate <=> Propanoyl phosphate + CoA (R00921, EC 2.3.1.8). Catalysed by phosphate acetyltransferase: pta (GCM10017557_24900).
- Thiamin diphosphate + 2-Oxobutanoate => 2-(alpha-Hydroxypropyl)thiamine diphosphate. 2-Oxobutanoate + Thiamin diphosphate <=> 2-(alpha-Hydroxypropyl)thiamine diphosphate + CO2 (R10996, EC 1.2.4.4). Catalysed by 2-oxoisovalerate dehydrogenase E1 component subunit alpha: pdhA (GCM10017557_42550), pdhA (GCM10017557_42680); 2-oxoisovalerate dehydrogenase E1 component subunit beta: GCM10017557_42560, GCM10017557_42690.
- 2-(alpha-Hydroxypropyl)thiamine diphosphate + Enzyme N6-(lipoyl)lysine <=> Enzyme N6-(S-propyldihydrolipoyl)lysine + Thiamin diphosphate (R10997, EC 1.2.4.4). Catalysed by 2-oxoisovalerate dehydrogenase E1 component subunit alpha: pdhA; 2-oxoisovalerate dehydrogenase E1 component subunit beta: GCM10017557_42560, GCM10017557_42690.
- Enzyme N6-(S-propyldihydrolipoyl)lysine => Enzyme N6-(dihydrolipoyl)lysine + Propanoyl-CoA. Propanoyl-CoA + Enzyme N6-(dihydrolipoyl)lysine <=> CoA + Enzyme N6-(S-propyldihydrolipoyl)lysine (R10998, EC 2.3.1.168). Catalysed by 2-oxoisovalerate dehydrogenase E2 component (dihydrolipoyl transacylase): GCM10017557_42570, GCM10017557_42700.
- Enzyme N6-(dihydrolipoyl)lysine => Enzyme N6-(lipoyl)lysine. Enzyme N6-(dihydrolipoyl)lysine + NAD+ <=> Enzyme N6-(lipoyl)lysine + NADH + H+ (R07618, EC 1.8.1.4). Catalysed by dihydrolipoyl dehydrogenase: GCM10017557_60220.
- Propanoate <=> Propanoyl phosphate. ATP + Propanoate <=> ADP + Propanoyl phosphate (R01353, EC 2.7.2.1). Catalysed by acetate kinase: ackA (GCM10017557_24910), ackA (GCM10017557_28260).
- beta-Alanine <=> 3-Oxopropanoate. beta-Alanine + 2-Oxoglutarate <=> 3-Oxopropanoate + L-Glutamate (R00908, EC 2.6.1.19). Catalysed by 4-aminobutyrate aminotransferase: GCM10017557_05950, GCM10017557_14670; 4-aminobutyrate aminotransferase / (S)-3-amino-2-methylpropionate transaminase / 5-aminovalerate transaminase: GCM10017557_22060.
- Acetyl-CoA => Malonyl-CoA. ATP + Acetyl-CoA + HCO3- <=> ADP + Orthophosphate + Malonyl-CoA (R00742, EC 6.4.1.2). Catalysed by acetyl-CoA carboxylase, biotin carboxylase subunit: GCM10017557_73800; acetyl-CoA carboxylase biotin carboxyl carrier protein: GCM10017557_73790; acetyl-CoA/propionyl-CoA/long-chain acyl-CoA carboxylase, biotin carboxylase, biotin carboxyl carrier protein: GCM10017557_29670.
- (S)-Methylmalonate semialdehyde => Propanoyl-CoA. (S)-Methylmalonate semialdehyde + CoA + NAD+ <=> Propanoyl-CoA + CO2 + NADH + H+ (R00935, EC 1.2.1.27). Catalysed by malonate-semialdehyde dehydrogenase (acetylating) / methylmalonate-semialdehyde dehydrogenase: GCM10017557_70660, GCM10017557_71660.
- Succinate <=> Succinyl-CoA. ATP + Succinate + CoA <=> ADP + Orthophosphate + Succinyl-CoA (R00405, EC 6.2.1.5). Catalysed by succinyl-CoA synthetase alpha subunit: GCM10017557_13190, GCM10017557_30980; succinyl-CoA synthetase beta subunit: sucC2 (GCM10017557_13200), sucC1 (GCM10017557_30990).

## Compounds on the reference map, across all species
Acetyl-CoA; Succinate; Thiamin diphosphate; Malonyl-CoA; Succinyl-CoA; beta-Alanine; Propanoyl-CoA; 2-Oxobutanoate; Glycerone phosphate; Propanoate; (S)-Lactate; 3-Oxopropanoate; (S)-Lactaldehyde; Propanal; Acrylic acid; Methylglyoxal; Propane-1,2-diol; (S)-Methylmalonyl-CoA; Propynoate; Lactoyl-CoA; Propenoyl-CoA; 3-Hydroxypropanoate; (R)-Methylmalonyl-CoA; Methylmalonate; 2-Methylcitrate; beta-Alanyl-CoA; Propanoyl phosphate; (Z)-But-2-ene-1,2,3-tricarboxylate; (2S,3R)-3-Hydroxybutane-1,2,3-tricarboxylate; Hydroxyacetone; 3-Hydroxypropionyl-CoA; Propane-1-ol; Propionyladenylate; 2-Hydroxybutanoic acid; 3-Oxopropionyl-CoA; (S)-Methylmalonate semialdehyde; Enzyme N6-(lipoyl)lysine; Enzyme N6-(dihydrolipoyl)lysine; 2-(alpha-Hydroxypropyl)thiamine diphosphate; Enzyme N6-(S-propyldihydrolipoyl)lysine; 2-Methyl-trans-aconitate

This pathway is Propanoate metabolism - Streptomyces aurantiacus.
KEGG pathway sgm00640
Class: Metabolism > Carbohydrate metabolism

## Modules complete in this genome
- Propanoyl-CoA metabolism, propanoyl-CoA => succinyl-CoA (M00741)

## Related pathways
- Glycolysis / Gluconeogenesis; Citrate cycle (TCA cycle); Glycine, serine and threonine metabolism; Cysteine and methionine metabolism; Valine, leucine and isoleucine degradation; beta-Alanine metabolism; Pyruvate metabolism; C5-Branched dibasic acid metabolism; Pantothenate and CoA biosynthesis
